Acetyl-CoA biosynthesis in Alkalibacterium subtropicum

Class: Metabolic intermediate biosynthesis. Proteins placed by automatic annotation (unreviewed entries).

Sub-pathway: acetyl-CoA from acetate
Step 1 of 2: acetate kinase (EC 2.7.2.1). Genes: ackA (SAMN04488102_101144, A0A1I1EGH1), ackA (SAMN04488102_103286, A0A1I1GYR9)
  acetate + ATP = acetyl phosphate + ADP [RHEA:11352]
